Organism: Petunia axillaris
Source: MapMan bin assignment (PLAZA 5.0)

Genes assigned to this bin (1):
- Peaxi162Scf00504g00091

MapMan bin: Coenzyme metabolism > NAD/NADP biosynthesis > de-novo pathway > aspartate oxidase
Identifier: 7.9.1.1
Parent bin: Coenzyme metabolism > NAD/NADP biosynthesis > de-novo pathway
